Oxidative phosphorylation in Catellatospora chokoriensis

Class: Energy metabolism. Proteins placed by automatic annotation (unreviewed entries).

Member: cytochrome-c oxidase (EC 7.1.1.9). Genes: coxA (Cch02nite_60980, A0A8J3K246)
  4 Fe(II)-[cytochrome c] + O2 + 8 H(+)(in) = 4 Fe(III)-[cytochrome c] + 2 H2O + 4 H(+)(out) [RHEA:11436]
